Folate biosynthesis in Dehalogenimonas etheniformans GP

Genome GCF_014672715.2 (Chloroflexota); 4 of 9 orthologous groups present.

- FolE, GTP cyclohydrolase I (COG0302; EC 3.5.4.16): HX448_RS05375 (WP_102330270.1, 187 aa)
  GTP + H2O = 7,8-dihydroneopterin 3'-triphosphate + formate + H(+)
- FolK, 7,8-dihydro-6-hydroxymethylpterin-pyrophosphokinase (COG0801; EC 2.7.6.3): HX448_RS10550 (WP_226846935.1, 170 aa)
  6-hydroxymethyl-7,8-dihydropterin + ATP = (7,8-dihydropterin-6-yl)methyl diphosphate + AMP + H(+)
- FolC, Folylpolyglutamate synthase/Dihydrofolate synthase (COG0285; EC 6.3.2.12;EC 6.3.2.17): HX448_RS00295 (WP_102331127.1, 479 aa)
  7,8-dihydropteroate + L-glutamate + ATP = 7,8-dihydrofolate + ADP + phosphate + H(+); (6S)-5,6,7,8-tetrahydrofolyl-(gamma-L-Glu)(n) + L-glutamate + ATP = (6S)-5,6,7,8-tetrahydrofolyl-(gamma-L-Glu)(n+1) + ADP + phosphate + H(+)
- FolA, Dihydrofolate reductase (COG0262; EC 1.5.1.3): HX448_RS03355 (WP_102330755.1, 202 aa)
  (6S)-5,6,7,8-tetrahydrofolate + NADP(+) = 7,8-dihydrofolate + NADPH + H(+)
Not found in this genome: FolE2 (COG1469), NIF3 (COG0327), PhoA (COG1785), FolB (COG1539), FolP (COG0294)
